# Carbohydrate metabolism > nucleotide sugar biosynthesis > UDP-N-acetylglucosamine biosynthesis > de novo biosynthesis

Organism: Malus domestica
Source: MapMan bin assignment (PLAZA 5.0)

Carbohydrate metabolism > nucleotide sugar biosynthesis > UDP-N-acetylglucosamine biosynthesis > de novo biosynthesis > glutamine:fructose-6-phosphate amidotransferase (2):
- MD04G1246300
- MD12G1263800

Carbohydrate metabolism > nucleotide sugar biosynthesis > UDP-N-acetylglucosamine biosynthesis > de novo biosynthesis > glucosamine 6-phosphate N-acetyltransferase (3):
- MD14G1023000
- MD12G1036200
- MD06G1040400

Carbohydrate metabolism > nucleotide sugar biosynthesis > UDP-N-acetylglucosamine biosynthesis > de novo biosynthesis > N-acetylglucosamine-phosphate mutase (2):
- MD06G1040100
- MD16G1269200

Carbohydrate metabolism > nucleotide sugar biosynthesis > UDP-N-acetylglucosamine biosynthesis > de novo biosynthesis > UDP-N-acetylglucosamine pyrophosphorylase (2):
- MD05G1248900
- MD10G1229400

Identifier: 3.13.9.1
Parent bin: Carbohydrate metabolism > nucleotide sugar biosynthesis > UDP-N-acetylglucosamine biosynthesis
Child terms with annotated genes: Carbohydrate metabolism > nucleotide sugar biosynthesis > UDP-N-acetylglucosamine biosynthesis > de novo biosynthesis > glutamine:fructose-6-phosphate amidotransferase (2); Carbohydrate metabolism > nucleotide sugar biosynthesis > UDP-N-acetylglucosamine biosynthesis > de novo biosynthesis > glucosamine 6-phosphate N-acetyltransferase (3); Carbohydrate metabolism > nucleotide sugar biosynthesis > UDP-N-acetylglucosamine biosynthesis > de novo biosynthesis > N-acetylglucosamine-phosphate mutase (2); Carbohydrate metabolism > nucleotide sugar biosynthesis > UDP-N-acetylglucosamine biosynthesis > de novo biosynthesis > UDP-N-acetylglucosamine pyrophosphorylase (2)
